Pyruvate metabolism - Paraburkholderia phenoliruptrix
KEGG pathway bpx00620
Organism: Paraburkholderia phenoliruptrix (Prokaryotes > Bacteria > Betaproteobacteria > Paraburkholderia)
The steps and any description are KEGG's general ones. This genome's genes are matched to them by orthology.
Class: Metabolism > Carbohydrate metabolism

Pyruvate oxidation, pyruvate => acetyl-CoA (module M00307, complete in this genome):
1) Pyruvate + Thiamin diphosphate => 2-(alpha-Hydroxyethyl)thiamine diphosphate. Pyruvate + Thiamin diphosphate <=> 2-(alpha-Hydroxyethyl)thiamine diphosphate + CO2 (R00014, EC 1.2.4.1). Catalysed by pyruvate dehydrogenase E1 component: BUPH_02880, BUPH_03910.
2) 2-(alpha-Hydroxyethyl)thiamine diphosphate + Enzyme N6-(lipoyl)lysine <=> [Dihydrolipoyllysine-residue acetyltransferase] S-acetyldihydrolipoyllysine + Thiamin diphosphate (R03270, EC 1.2.4.1). Catalysed by pyruvate dehydrogenase E1 component: BUPH_02880, BUPH_03910.
3) [Dihydrolipoyllysine-residue acetyltransferase] S-acetyldihydrolipoyllysine <=> Acetyl-CoA + Enzyme N6-(dihydrolipoyl)lysine. Acetyl-CoA + Enzyme N6-(dihydrolipoyl)lysine <=> CoA + [Dihydrolipoyllysine-residue acetyltransferase] S-acetyldihydrolipoyllysine (R02569, EC 2.3.1.12). Catalysed by pyruvate dehydrogenase E2 component (dihydrolipoyllysine-residue acetyltransferase): BUPH_02879, acoC (BUPH_04934).
Alternative to steps 1-3: Pyruvate => Acetyl-CoA. Pyruvate + CoA + NAD+ <=> Acetyl-CoA + CO2 + NADH + H+ (R00209, EC 1.2.1.104). Catalysed by pyruvate dehydrogenase E1 component: BUPH_02880, BUPH_03910; dihydrolipoyl dehydrogenase: BUPH_02878, BUPH_01908; pyruvate dehydrogenase E2 component (dihydrolipoyllysine-residue acetyltransferase): BUPH_02879, acoC.
4) Enzyme N6-(dihydrolipoyl)lysine <=> Enzyme N6-(lipoyl)lysine. Enzyme N6-(dihydrolipoyl)lysine + NAD+ <=> Enzyme N6-(lipoyl)lysine + NADH + H+ (R07618, EC 1.8.1.4). Catalysed by dihydrolipoyl dehydrogenase: BUPH_02878, BUPH_01908.

Phosphate acetyltransferase-acetate kinase pathway, acetyl-CoA => acetate (module M00579, complete in this genome):
1) Acetyl-CoA <=> Acetyl phosphate. Acetyl-CoA + Orthophosphate <=> CoA + Acetyl phosphate (R00230, EC 2.3.1.8). Catalysed by phosphate acetyltransferase: BUPH_00044.
2) Acetyl phosphate <=> Acetate. ATP + Acetate <=> ADP + Acetyl phosphate (R00315, EC 2.7.2.1). Catalysed by acetate kinase: BUPH_00197.

CAM (Crassulacean acid metabolism), dark (module M00168, complete in this genome):
1) Phosphoenolpyruvate + CO2 => Oxaloacetate. Orthophosphate + Oxaloacetate <=> H2O + Phosphoenolpyruvate + CO2 (R00345, EC 4.1.1.31). Catalysed by phosphoenolpyruvate carboxylase: BUPH_05369.
2) Oxaloacetate <=> (S)-Malate. (S)-Malate + NAD+ <=> Oxaloacetate + NADH + H+ (R00342, EC 1.1.1.37). Catalysed by malate dehydrogenase: BUPH_01453.

Further reactions:
(S)-Malate <=> Pyruvate + CO2. (S)-Malate + NADP+ <=> Pyruvate + CO2 + NADPH + H+ (R00216, EC 1.1.1.40). Catalysed by malate dehydrogenase (oxaloacetate-decarboxylating)(NADP+): BUPH_03569, BUPH_03666.
Pyruvate <=> Phosphoenolpyruvate. ATP + Pyruvate + H2O <=> AMP + Phosphoenolpyruvate + Orthophosphate (R00199, EC 2.7.9.2). Catalysed by pyruvate, water dikinase: BUPH_02717.
Phosphoenolpyruvate => Pyruvate. ATP + Pyruvate <=> ADP + Phosphoenolpyruvate (R00200, EC 2.7.1.40). Catalysed by pyruvate kinase: BUPH_06434, BUPH_03452.
Acetyl phosphate => Acetate. Acetyl phosphate + H2O <=> Acetate + Orthophosphate (R00317, EC 3.6.1.7). Catalysed by acylphosphatase: BUPH_01314.
Acetate <=> Acetyl-CoA. ATP + Acetate + CoA <=> ADP + Acetyl-CoA + Orthophosphate (R00229, EC 6.2.1.13). Catalysed by acetate---CoA ligase (ADP-forming): BUPH_02664.
Acetate <=> Acetyl adenylate. ATP + Acetate <=> Diphosphate + Acetyl adenylate (R00316, EC 6.2.1.1). Catalysed by acetyl-CoA synthetase: BUPH_01685, BUPH_00398.
Acetyl adenylate <=> Acetyl-CoA. Acetyl adenylate + CoA <=> AMP + Acetyl-CoA (R00236, EC 6.2.1.1). Catalysed by acetyl-CoA synthetase: BUPH_01685, BUPH_00398.
Acetyl-CoA => Acetoacetyl-CoA. 2 Acetyl-CoA <=> CoA + Acetoacetyl-CoA (R00238, EC 2.3.1.9). Catalysed by acetyl-CoA C-acetyltransferase: BUPH_02202, BUPH_04089, BUPH_02481, BUPH_02258, BUPH_02263, BUPH_01938.
Acetyl-CoA => (R)-2-Hydroxybutane-1,2,4-tricarboxylate. Acetyl-CoA + H2O + 2-Oxoglutarate <=> (R)-2-Hydroxybutane-1,2,4-tricarboxylate + CoA (R00271, EC 2.3.3.14). Catalysed by homocitrate synthase NifV: nifV (BUPH_08515).
Acetyl-CoA => (S)-Malate. (S)-Malate + CoA <=> Acetyl-CoA + H2O + Glyoxylate (R00472, EC 2.3.3.9). Catalysed by malate synthase: BUPH_02156, BUPH_02771.
Pyruvate => Oxaloacetate. ATP + Pyruvate + HCO3- <=> ADP + Orthophosphate + Oxaloacetate (R00344, EC 6.4.1.1). Catalysed by pyruvate carboxylase: BUPH_08182.
Pyruvate => Acetate. Pyruvate + Ubiquinone + H2O <=> Acetate + Ubiquinol + CO2 (R03145, EC 1.2.5.1). Catalysed by pyruvate dehydrogenase (quinone): BUPH_00663, BUPH_00583.
Acetyl-CoA => Malonyl-CoA. ATP + Acetyl-CoA + HCO3- <=> ADP + Orthophosphate + Malonyl-CoA (R00742, EC 6.4.1.2). Catalysed by acetyl-CoA carboxylase, biotin carboxylase subunit: BUPH_03594; acetyl-CoA carboxylase carboxyl transferase subunit alpha: BUPH_02795; acetyl-CoA carboxylase carboxyl transferase subunit beta: BUPH_01474; acetyl-CoA carboxylase biotin carboxyl carrier protein: BUPH_03593.
Acetyl-CoA <=> Acetate. Acetyl-CoA + Propanoate <=> Acetate + Propanoyl-CoA (R00928, EC 2.8.3.1). Catalysed by propionate CoA-transferase: BUPH_02552.
Acetyl-CoA => alpha-Isopropylmalate. alpha-Isopropylmalate + CoA <=> Acetyl-CoA + 3-Methyl-2-oxobutanoic acid + H2O (R01213, EC 2.3.3.13). Catalysed by 2-isopropylmalate synthase: BUPH_02955, BUPH_05169.
Pyruvate <=> (R)-Lactate. (R)-Lactate + Quinone <=> Pyruvate + Hydroquinone (R11591, EC 1.1.5.12). Catalysed by D-lactate dehydrogenase (quinone): BUPH_04985.
(R)-Lactate => Pyruvate. (R)-Lactate + 2 Ferricytochrome c <=> Pyruvate + 2 Ferrocytochrome c + 2 H+ (R00197, EC 1.1.2.4). Catalysed by D-lactate dehydrogenase (cytochrome): BUPH_04322.
(R)-Lactate <=> Pyruvate. (R)-Lactate + NAD+ <=> Pyruvate + NADH + H+ (R00704, EC 1.1.1.28). Catalysed by D-lactate dehydrogenase (quinone): BUPH_04985.
Phosphoenolpyruvate => Pyruvate. Nucleoside triphosphate + Pyruvate <=> NDP + Phosphoenolpyruvate (R02320, EC 2.7.1.40). Catalysed by pyruvate kinase: BUPH_06434, BUPH_03452.
Oxaloacetate <=> Phosphoenolpyruvate. GTP + Oxaloacetate <=> GDP + Phosphoenolpyruvate + CO2 (R00431, EC 4.1.1.32). Catalysed by phosphoenolpyruvate carboxykinase (GTP): BUPH_03951.
Oxaloacetate <=> Phosphoenolpyruvate. ITP + Oxaloacetate <=> IDP + Phosphoenolpyruvate + CO2 (R00726, EC 4.1.1.32). Catalysed by phosphoenolpyruvate carboxykinase (GTP): BUPH_03951.
(S)-Malate <=> Fumarate. (S)-Malate <=> Fumarate + H2O (R01082, EC 4.2.1.2). Catalysed by fumarate hydratase, class I: BUPH_01682; fumarate hydratase, class II: BUPH_03156.
(S)-Lactate => Pyruvate. (S)-Lactate + 2 Ferricytochrome c <=> Pyruvate + 2 Ferrocytochrome c + 2 H+ (R00196, EC 1.1.2.3). Catalysed by L-lactate dehydrogenase (cytochrome): BUPH_00998.
(S)-Lactate <=> Pyruvate. (S)-Lactate + NAD+ <=> Pyruvate + NADH + H+ (R00703, EC 1.1.1.27). Catalysed by L-lactate dehydrogenase: BUPH_04681.
Ethanol <=> Acetaldehyde. Ethanol + NADP+ <=> Acetaldehyde + NADPH + H+ (R00746, EC 1.1.1.2). Catalysed by alcohol dehydrogenase (NADP+): BUPH_06108.
Acetaldehyde <=> Acetyl-CoA. Acetaldehyde + CoA + NAD+ <=> Acetyl-CoA + NADH + H+ (R00228, EC 1.2.1.10). Catalysed by acetaldehyde dehydrogenase: BUPH_05358, BUPH_08387, BUPH_00406.
Acetaldehyde <=> Acetate. Acetaldehyde + NAD+ + H2O <=> Acetate + NADH + H+ (R00710, EC 1.2.1.3). Catalysed by aldehyde dehydrogenase (NAD+): BUPH_05335, BUPH_04506, BUPH_05890, BUPH_02090, BUPH_05837, BUPH_04480, BUPH_05936, BUPH_04697, BUPH_01212, BUPH_02682, BUPH_01984, BUPH_02469.
Acetaldehyde <=> Acetate. Acetaldehyde + NADP+ + H2O <=> Acetate + NADPH + H+ (R00711, EC 1.2.1.-). Catalysed by aldehyde dehydrogenase: BUPH_04943, BUPH_03937.
Ethanol <=> Acetaldehyde. Ethanol + NAD+ <=> Acetaldehyde + NADH + H+ (R00754, EC 1.1.1.1). Catalysed by alcohol dehydrogenase: adhT (BUPH_08363); S-(hydroxymethyl)glutathione dehydrogenase / alcohol dehydrogenase: BUPH_03428; alcohol dehydrogenase, propanol-preferring: BUPH_00640, BUPH_01567.
(R)-S-Lactoylglutathione => (R)-Lactate. (R)-S-Lactoylglutathione + H2O <=> Glutathione + (R)-Lactate (R01736, EC 3.1.2.6). Catalysed by hydroxyacylglutathione hydrolase: gloB (BUPH_08380), BUPH_08451, BUPH_03084, BUPH_04036.
(R)-Lactaldehyde <=> Methylglyoxal. (R)-Lactaldehyde + NAD+ <=> Methylglyoxal + NADH + H+ (R02527, EC 1.1.1.79). Catalysed by glyoxylate/hydroxypyruvate reductase: BUPH_00979, BUPH_05938, ghrA (BUPH_06636).
Methylglyoxal => Pyruvate. Methylglyoxal + NAD+ + H2O <=> Pyruvate + NADH + H+ (R00203, EC 1.2.1.22). Catalysed by lactaldehyde dehydrogenase / glycolaldehyde dehydrogenase: BUPH_02150.
(S)-Lactaldehyde => (S)-Lactate. (S)-Lactaldehyde + NAD+ + H2O <=> (S)-Lactate + NADH + H+ (R01446, EC 1.2.1.22). Catalysed by lactaldehyde dehydrogenase / glycolaldehyde dehydrogenase: BUPH_02150.
(R)-S-Lactoylglutathione <=> Methylglyoxal. (R)-S-Lactoylglutathione <=> Glutathione + Methylglyoxal (R02530, EC 4.4.1.5). Catalysed by lactoylglutathione lyase: BUPH_04283, BUPH_04455, BUPH_08381.
Ethanol <=> Acetaldehyde. Ethanol + 2 Ferricytochrome c <=> 2 Ferrocytochrome c + Acetaldehyde + 2 H+ (R05198, EC 1.1.2.8). Catalysed by alcohol dehydrogenase (cytochrome c): BUPH_01542.
Ethanol => Acetaldehyde. Ethanol + Ubiquinone <=> Acetaldehyde + Ubiquinol (R09479, EC 1.1.5.5). Catalysed by alcohol dehydrogenase (quinone), cytochrome c subunit: BUPH_00591, BUPH_05700, BUPH_06089.

Other genes on the map:
BUPH_02021: gluconate 2-dehydrogenase [K00090; EC 1.1.1.79, 1.1.1.81, 1.1.1.215]
BUPH_03138: D-isomer specific 2-hydroxyacid dehydrogenase NAD-binding protein [K00090; EC 1.1.1.79, 1.1.1.81, 1.1.1.215]

Compounds on the reference map, across all species:
Pyruvate; Acetyl-CoA; Acetate; Oxaloacetate; Succinate; Formate; Thiamin diphosphate; Phosphoenolpyruvate; Malonyl-CoA; Acetaldehyde; Fumarate; (S)-Malate; (S)-Lactate; Acetyl phosphate; (R)-Lactate; Acetoacetyl-CoA; (S)-Lactaldehyde; Ethanol; Methylglyoxal; (R)-Lactaldehyde; (R)-2-Hydroxybutane-1,2,4-tricarboxylate; (R)-2-Ethylmalate; alpha-Isopropylmalate; Acetylenedicarboxylate; (R)-S-Lactoylglutathione; 2-Hydroxyethylenedicarboxylate; 2-(alpha-Hydroxyethyl)thiamine diphosphate; Acetyl adenylate; 2-Propylmalate; Enzyme N6-(lipoyl)lysine; Enzyme N6-(dihydrolipoyl)lysine; [Dihydrolipoyllysine-residue acetyltransferase] S-acetyldihydrolipoyllysine

Modules complete in this genome:
Phosphate acetyltransferase-acetate kinase pathway, acetyl-CoA => acetate (M00579)
CAM (Crassulacean acid metabolism), dark (M00168)
Pyruvate oxidation, pyruvate => acetyl-CoA (M00307)

Related pathways:
Glycolysis / Gluconeogenesis; Citrate cycle (TCA cycle); Fatty acid biosynthesis; Alanine, aspartate and glutamate metabolism; Glycine, serine and threonine metabolism; Valine, leucine and isoleucine biosynthesis; Lysine biosynthesis; Glyoxylate and dicarboxylate metabolism; Propanoate metabolism; Butanoate metabolism; Nicotinate and nicotinamide metabolism
